Carbohydrate metabolism > sucrose metabolism > regulation of sucrose/starch partitioning
Schrenkiella parvula, MapMan bin assignment (PLAZA 5.0)

Identifier: 3.1.5
Parent bin: Carbohydrate metabolism > sucrose metabolism
Child terms with annotated genes: Carbohydrate metabolism > sucrose metabolism > regulation of sucrose/starch partitioning > bifunctional 6-phosphofructo-2-kinase and fructose-2,6-bisphosphatase (2)

Carbohydrate metabolism > sucrose metabolism > regulation of sucrose/starch partitioning > bifunctional 6-phosphofructo-2-kinase and fructose-2,6-bisphosphatase (2):
Sp1g05820, Sp1g05830
